OBART10G10130 targets
Oryza barthii, PlantRegMap

Method: promoter scan with the factor's binding motif, no further support

Genes with the motif in their promoter (1090):
EPlOBAG00000000056, EPlOBAG00000000085, EPlOBAG00000000112, EPlOBAG00000000201, EPlOBAG00000000235, EPlOBAG00000000237, EPlOBAG00000000321, EPlOBAG00000000374, EPlOBAG00000000404, EPlOBAG00000000429, EPlOBAG00000000438, EPlOBAG00000000472, EPlOBAG00000000474, EPlOBAG00000000523, EPlOBAG00000000526, EPlOBAG00000000674, EPlOBAG00000000683, EPlOBAG00000000705, EPlOBAG00000000706, EPlOBAG00000000763, EPlOBAG00000000818, EPlOBAG00000000846, EPlOBAG00000000931, EPlOBAG00000001154, EPlOBAG00000001439,
EPlOBAG00000001463, EPlOBAG00000001580, EPlOBAG00000001949, EPlOBAG00000001950, EPlOBAG00000001951, EPlOBAG00000001953, EPlOBAG00000001965, EPlOBAG00000001966, EPlOBAG00000001975, EPlOBAG00000001976, EPlOBAG00000001984, EPlOBAG00000001992, EPlOBAG00000002001, EPlOBAG00000002002, EPlOBAG00000002133, EPlOBAG00000002171, EPlOBAG00000002204, EPlOBAG00000002250, EPlOBAG00000002264, EPlOBAG00000002269, EPlOBAG00000002331, EPlOBAG00000002351, EPlOBAG00000002426, EPlOBAG00000002465, EPlOBAG00000002498,
EPlOBAG00000002601, EPlOBAG00000002669, EPlOBAG00000002693, EPlOBAG00000002696, EPlOBAG00000002702, EPlOBAG00000002726, EPlOBAG00000002813, LIM, OBART01G00680, OBART01G00880, OBART01G01200, OBART01G01800, OBART01G02030, OBART01G02070, OBART01G02380, OBART01G03510, OBART01G03980, OBART01G04370, OBART01G04860, OBART01G06100, OBART01G06360, OBART01G06380, OBART01G06740, OBART01G06750, OBART01G07070,
OBART01G07180, OBART01G07270, OBART01G07680, OBART01G07700, OBART01G07770, OBART01G07780, OBART01G07790, OBART01G08410, OBART01G08720, OBART01G09020, OBART01G09260, OBART01G10530, OBART01G10880, OBART01G12050, OBART01G12600, OBART01G13870, OBART01G15310, OBART01G15860, OBART01G16060, OBART01G16220, OBART01G16520, OBART01G16650, OBART01G16970, OBART01G16980, OBART01G17420,
OBART01G17470, OBART01G17480, OBART01G17490, OBART01G17500, OBART01G17720, OBART01G18160, OBART01G18330, OBART01G18720, OBART01G19910, OBART01G21010, OBART01G21120, OBART01G21930, OBART01G23640, OBART01G23820, OBART01G24090, OBART01G24260, OBART01G24460, OBART01G25250, OBART01G25320, OBART01G25480, OBART01G25710, OBART01G25770, OBART01G26680, OBART01G27270, OBART01G27490,
OBART01G27510, OBART01G27520, OBART01G27930, OBART01G27990, OBART01G28090, OBART01G28290, OBART01G28500, OBART01G28650, OBART01G29170, OBART01G29510, OBART01G29830, OBART01G30550, OBART01G31980, OBART01G32670, OBART01G32720, OBART01G32840, OBART01G32860, OBART01G32950, OBART01G33050, OBART01G33150, OBART01G33450, OBART01G33480, OBART01G33720, OBART01G34210, OBART01G34300,
OBART01G34310, OBART01G34480, OBART01G34590, OBART01G34870, OBART01G35190, OBART01G35240, OBART01G35320, OBART01G35430, OBART01G35470, OBART01G35710, OBART01G36030, OBART01G36220, OBART01G36280, OBART01G36730, OBART01G36900, OBART01G36910, OBART01G37200, OBART01G37330, OBART01G37550, OBART01G37620, OBART01G37690, OBART01G37850, OBART01G37910, OBART01G38310, OBART01G38770,
OBART01G38840, OBART01G39060, OBART01G39680, OBART01G39690, OBART01G40480, OBART01G40900, OBART01G41360, OBART01G41800, OBART01G42260, OBART01G42740, OBART01G43070, OBART01G43800, OBART01G45010, OBART02G00290, OBART02G00310, OBART02G00990, OBART02G01070, OBART02G01270, OBART02G01580, OBART02G02710, OBART02G02840, OBART02G03290, OBART02G03840, OBART02G03870, OBART02G03940,
OBART02G04350, OBART02G04590, OBART02G04600, OBART02G05260, OBART02G05740, OBART02G05750, OBART02G05900, OBART02G06340, OBART02G06350, OBART02G06680, OBART02G06930, OBART02G07180, OBART02G09380, OBART02G09950, OBART02G10370, OBART02G11010, OBART02G11230, OBART02G11400, OBART02G12320, OBART02G12410, OBART02G13440, OBART02G13760, OBART02G14930, OBART02G15170, OBART02G15290,
OBART02G15550, OBART02G16200, OBART02G17770, OBART02G17850, OBART02G19370, OBART02G19430, OBART02G19550, OBART02G19930, OBART02G20110, OBART02G21300, OBART02G21950, OBART02G22300, OBART02G22380, OBART02G22450, OBART02G22970, OBART02G23090, OBART02G23300, OBART02G23610, OBART02G23620, OBART02G23910, OBART02G24050, OBART02G24260, OBART02G24430, OBART02G24460, OBART02G24880,
OBART02G24940, OBART02G25050, OBART02G25290, OBART02G25640, OBART02G25940, OBART02G26520, OBART02G27040, OBART02G27120, OBART02G28100, OBART02G28110, OBART02G28210, OBART02G28230, OBART02G28240, OBART02G28370, OBART02G28490, OBART02G29080, OBART02G29870, OBART02G30470, OBART02G30580, OBART02G30800, OBART02G31180, OBART02G31990, OBART02G32090, OBART02G32260, OBART02G32400,
OBART02G32530, OBART02G32860, OBART02G33370, OBART02G33400, OBART02G33710, OBART02G33760, OBART02G34280, OBART02G34420, OBART02G34560, OBART02G35100, OBART02G35160, OBART02G35610, OBART02G35700, OBART02G35740, OBART02G36120, OBART02G36130, OBART02G36440, OBART02G36480, OBART02G36520, OBART02G36640, OBART02G36710, OBART02G37260, OBART02G38260, OBART02G38310, OBART03G00100,
OBART03G00280, OBART03G00410, OBART03G00420, OBART03G00580, OBART03G00670, OBART03G00680, OBART03G01040, OBART03G01470, OBART03G02110, OBART03G02340, OBART03G03250, OBART03G03340, OBART03G03590, OBART03G04980, OBART03G06090, OBART03G06420, OBART03G06470, OBART03G06640, OBART03G06660, OBART03G07050, OBART03G07250, OBART03G07370, OBART03G07490, OBART03G07600, OBART03G08300,
OBART03G08580, OBART03G09020, OBART03G09160, OBART03G09440, OBART03G09740, OBART03G10220, OBART03G10500, OBART03G10660, OBART03G11280, OBART03G11580, OBART03G12510, OBART03G12620, OBART03G12700, OBART03G12800, OBART03G13010, OBART03G13050, OBART03G13420, OBART03G13460, OBART03G14480, OBART03G14840, OBART03G15230, OBART03G15340, OBART03G15530, OBART03G15730, OBART03G16110,
OBART03G16240, OBART03G16440, OBART03G16860, OBART03G17140, OBART03G17150, OBART03G17300, OBART03G17400, OBART03G17700, OBART03G17730, OBART03G18340, OBART03G18590, OBART03G21300, OBART03G21780, OBART03G21820, OBART03G23510, OBART03G24530, OBART03G24750, OBART03G24960, OBART03G25550, OBART03G25800, OBART03G26010, OBART03G26080, OBART03G26490, OBART03G26670, OBART03G27150,
OBART03G27220, OBART03G27710, OBART03G28000, OBART03G28300, OBART03G28490, OBART03G28910, OBART03G29210, OBART03G29640, OBART03G30490, OBART03G30500, OBART03G30870, OBART03G30890, OBART03G31750, OBART03G32020, OBART03G32030, OBART03G32540, OBART03G32570, OBART03G32780, OBART03G33000, OBART03G33180, OBART03G33190, OBART03G33220, OBART03G33300, OBART03G33720, OBART03G34120,
OBART03G34220, OBART03G34430, OBART03G34450, OBART03G34470, OBART03G35230, OBART03G35560, OBART03G35930, OBART03G36220, OBART03G36270, OBART03G36420, OBART03G36530, OBART03G36560, OBART03G36730, OBART03G37830, OBART03G37970, OBART03G38010, OBART03G38380, OBART03G38660, OBART03G38790, OBART03G38820, OBART03G39270, OBART03G39490, OBART03G39840, OBART03G39850, OBART03G39920,
OBART03G39980, OBART03G40830, OBART03G41190, OBART03G41200, OBART03G41760, OBART03G41870, OBART04G00390, OBART04G00570, OBART04G00700, OBART04G00800, OBART04G01060, OBART04G01290, OBART04G02490, OBART04G02580, OBART04G02830, OBART04G02860, OBART04G02910, OBART04G03910, OBART04G04240, OBART04G05290, OBART04G06720, OBART04G07020, OBART04G07360, OBART04G07430, OBART04G07460,
OBART04G07710, OBART04G08640, OBART04G08710, OBART04G08720, OBART04G08910, OBART04G09110, OBART04G09200, OBART04G09570, OBART04G09600, OBART04G09640, OBART04G09790, OBART04G09880, OBART04G10010, OBART04G10430, OBART04G10990, OBART04G11240, OBART04G11510, OBART04G12080, OBART04G12250, OBART04G12290, OBART04G12740, OBART04G12800, OBART04G13010, OBART04G13150, OBART04G13710,
OBART04G13870, OBART04G13980, OBART04G14050, OBART04G14980, OBART04G15140, OBART04G16550, OBART04G16720, OBART04G16810, OBART04G17080, OBART04G17150, OBART04G17970, OBART04G18010, OBART04G18310, OBART04G18370, OBART04G18460, OBART04G18990, OBART04G19400, OBART04G19410, OBART04G19450, OBART04G19800, OBART04G19940, OBART04G20730, OBART04G21020, OBART04G21470, OBART04G21650,
OBART04G22050, OBART04G22060, OBART04G22240, OBART04G22250, OBART04G22470, OBART04G23200, OBART04G23280, OBART04G23290, OBART04G23320, OBART04G23460, OBART04G23530, OBART04G23600, OBART04G23940, OBART04G24090, OBART04G24100, OBART04G24540, OBART04G24600, OBART04G24950, OBART04G25310, OBART04G25400, OBART04G25880, OBART04G25990, OBART04G26120, OBART04G26140, OBART04G26230,
OBART04G26450, OBART04G26550, OBART04G27520, OBART04G28210, OBART04G28280, OBART04G28310, OBART04G28450, OBART04G28600, OBART04G28840, OBART04G29320, OBART04G29650, OBART04G29660, OBART04G29680, OBART04G30080, OBART04G30120, OBART04G30140, OBART04G30920, OBART05G00050, OBART05G00550, OBART05G01280, OBART05G01440, OBART05G01530, OBART05G01840, OBART05G01960, OBART05G02080,
OBART05G03170, OBART05G03280, OBART05G03450, OBART05G03540, OBART05G03550, OBART05G04160, OBART05G04210, OBART05G04740, OBART05G04760, OBART05G04780, OBART05G04960, OBART05G05300, OBART05G05390, OBART05G05770, OBART05G06350, OBART05G06950, OBART05G07050, OBART05G07090, OBART05G08180, OBART05G08210, OBART05G08610, OBART05G09390, OBART05G09660, OBART05G10310, OBART05G10630,
OBART05G12560, OBART05G12660, OBART05G12710, OBART05G12720, OBART05G12940, OBART05G12970, OBART05G13090, OBART05G13250, OBART05G13360, OBART05G13780, OBART05G14140, OBART05G14150, OBART05G14400, OBART05G14480, OBART05G14760, OBART05G14970, OBART05G15050, OBART05G15130, OBART05G15320, OBART05G15520, OBART05G15580, OBART05G15620, OBART05G15670, OBART05G15680, OBART05G16370,
OBART05G16450, OBART05G16780, OBART05G16830, OBART05G16940, OBART05G18040, OBART05G18370, OBART05G18800, OBART05G19170, OBART05G19360, OBART05G19570, OBART05G19680, OBART05G20530, OBART05G20720, OBART05G20730, OBART05G21100, OBART05G21510, OBART05G21530, OBART05G22290, OBART05G22570, OBART05G23050, OBART05G23380, OBART05G23510, OBART05G23850, OBART05G23950, OBART05G24060,
OBART05G24150, OBART05G24320, OBART05G24450, OBART05G24570, OBART05G24650, OBART05G24680, OBART05G24760, OBART05G25730, OBART05G25770, OBART05G26410, OBART05G26770, OBART05G26870, OBART05G26880, OBART05G27730, OBART05G27740, OBART05G27900, OBART06G00080, OBART06G00620, OBART06G00630, OBART06G00860, OBART06G00870, OBART06G01100, OBART06G01200, OBART06G02180, OBART06G02490,
OBART06G02570, OBART06G02770, OBART06G03250, OBART06G03830, OBART06G04380, OBART06G04610, OBART06G05260, OBART06G05330, OBART06G05650, OBART06G05740, OBART06G05920, OBART06G06000, OBART06G06260, OBART06G07310, OBART06G07370, OBART06G07970, OBART06G08820, OBART06G09530, OBART06G09940, OBART06G10100, OBART06G10490, OBART06G10560, OBART06G10980, OBART06G11410, OBART06G11950,
OBART06G11970, OBART06G12030, OBART06G12040, OBART06G12310, OBART06G12370, OBART06G13100, OBART06G13950, OBART06G14010, OBART06G14090, OBART06G14970, OBART06G15010, OBART06G15210, OBART06G16880, OBART06G17380, OBART06G18580, OBART06G18830, OBART06G18990, OBART06G19370, OBART06G19860, OBART06G20120, OBART06G20850, OBART06G21070, OBART06G21230, OBART06G22080, OBART06G22170,
OBART06G22310, OBART06G22330, OBART06G22710, OBART06G22770, OBART06G23300, OBART06G23890, OBART06G24500, OBART06G24790, OBART06G24990, OBART06G25230, OBART06G25320, OBART06G25530, OBART06G25540, OBART06G25560, OBART06G25580, OBART06G25940, OBART06G26050, OBART06G26620, OBART06G26820, OBART06G27190, OBART06G27380, OBART06G27410, OBART06G27430, OBART07G00070, OBART07G00500,
OBART07G00840, OBART07G01320, OBART07G01430, OBART07G01810, OBART07G02410, OBART07G02770, OBART07G02980, OBART07G03010, OBART07G03650, OBART07G04430, OBART07G04560, OBART07G04570, OBART07G05040, OBART07G05230, OBART07G05590, OBART07G05990, OBART07G06000, OBART07G06650, OBART07G06660, OBART07G07570, OBART07G07610, OBART07G07620, OBART07G07670, OBART07G07780, OBART07G07870,
OBART07G07890, OBART07G08440, OBART07G09760, OBART07G10330, OBART07G10420, OBART07G10770, OBART07G10910, OBART07G11130, OBART07G11580, OBART07G11830, OBART07G12230, OBART07G12330, OBART07G13650, OBART07G13750, OBART07G13930, OBART07G14030, OBART07G14270, OBART07G14830, OBART07G16070, OBART07G16150, OBART07G16180, OBART07G16530, OBART07G16740, OBART07G17340, OBART07G18020,
OBART07G18620, OBART07G18970, OBART07G19240, OBART07G19430, OBART07G20000, OBART07G20020, OBART07G20920, OBART07G20930, OBART07G21750, OBART07G22270, OBART07G22290, OBART07G22860, OBART07G23180, OBART07G23320, OBART07G23580, OBART07G24840, OBART07G25040, OBART07G25120, OBART07G25420, OBART07G26570, OBART07G26850, OBART07G27090, OBART08G01050, OBART08G01670, OBART08G01680,
OBART08G01710, OBART08G01860, OBART08G01930, OBART08G02220, OBART08G02470, OBART08G03230, OBART08G03770, OBART08G03830, OBART08G03910, OBART08G04240, OBART08G04440, OBART08G04500, OBART08G04600, OBART08G05370, OBART08G05520, OBART08G05970, OBART08G06600, OBART08G06940, OBART08G07090, OBART08G08350, OBART08G08520, OBART08G08660, OBART08G08710, OBART08G09190, OBART08G09890,
OBART08G10060, OBART08G10130, OBART08G10340, OBART08G10400, OBART08G11260, OBART08G11570, OBART08G11590, OBART08G11790, OBART08G11850, OBART08G12340, OBART08G12530, OBART08G13500, OBART08G13720, OBART08G14040, OBART08G14110, OBART08G14380, OBART08G14400, OBART08G15030, OBART08G15040, OBART08G15300, OBART08G15500, OBART08G16860, OBART08G17360, OBART08G17390, OBART08G17930,
OBART08G18530, OBART08G19090, OBART08G19560, OBART08G20220, OBART08G20700, OBART08G20760, OBART08G20870, OBART08G20950, OBART08G21610, OBART08G21700, OBART08G22130, OBART08G22140, OBART08G22440, OBART08G22790, OBART08G23160, OBART08G23250, OBART08G23280, OBART08G23530, OBART08G23720, OBART09G00530, OBART09G01810, OBART09G02050, OBART09G02060, OBART09G02130, OBART09G02230,
OBART09G03150, OBART09G03430, OBART09G03710, OBART09G03820, OBART09G04280, OBART09G04510, OBART09G04850, OBART09G05680, OBART09G05750, OBART09G06100, OBART09G06630, OBART09G07300, OBART09G07330, OBART09G07510, OBART09G07820, OBART09G07880, OBART09G08020, OBART09G08510, OBART09G08710, OBART09G09300, OBART09G09310, OBART09G09400, OBART09G09730, OBART09G09830, OBART09G09950,
OBART09G09960, OBART09G10610, OBART09G10770, OBART09G11150, OBART09G11770, OBART09G12410, OBART09G12470, OBART09G12740, OBART09G12750, OBART09G12880, OBART09G13360, OBART09G14030, OBART09G14920, OBART09G14970, OBART09G14990, OBART09G15450, OBART09G15600, OBART09G16210, OBART09G16380, OBART09G16910, OBART09G16920, OBART09G17220, OBART09G17670, OBART09G17780, OBART09G18700,
OBART09G18920, OBART09G19000, OBART09G19560, OBART09G19610, OBART09G19720, OBART09G20510, OBART10G00040, OBART10G00170, OBART10G00370, OBART10G00580, OBART10G00650, OBART10G00930, OBART10G01190, OBART10G01770, OBART10G02900, OBART10G03370, OBART10G03500, OBART10G03620, OBART10G06030, OBART10G07240, OBART10G08110, OBART10G09010, OBART10G09060, OBART10G09330, OBART10G09480,
OBART10G10080, OBART10G11170, OBART10G11660, OBART10G11890, OBART10G11950, OBART10G12020, OBART10G12210, OBART10G12660, OBART10G12920, OBART10G12990, OBART10G13050, OBART10G13650, OBART10G14460, OBART10G14590, OBART10G14760, OBART10G14970, OBART10G15080, OBART10G15490, OBART10G15940, OBART10G16330, OBART10G16350, OBART10G16660, OBART10G16780, OBART10G18670, OBART10G18740,
OBART10G19050, OBART10G19110, OBART10G19300, OBART10G19390, OBART11G00110, OBART11G00130, OBART11G01620, OBART11G01740, OBART11G01860, OBART11G01900, OBART11G02690, OBART11G02780, OBART11G04500, OBART11G06140, OBART11G06230, OBART11G06240, OBART11G06340, OBART11G07120, OBART11G07970, OBART11G08440, OBART11G08550, OBART11G09120, OBART11G09280, OBART11G09580, OBART11G09780,
OBART11G09960, OBART11G10040, OBART11G10200, OBART11G10370, OBART11G11750, OBART11G12600, OBART11G13330, OBART11G15310, OBART11G15390, OBART11G15710, OBART11G16340, OBART11G16470, OBART11G16880, OBART11G17530, OBART11G18110, OBART11G18500, OBART11G18680, OBART11G19100, OBART11G19430, OBART11G19890, OBART11G20010, OBART11G20020, OBART11G20060, OBART11G20180, OBART11G20880,
OBART11G20970, OBART11G21420, OBART11G21960, OBART11G22110, OBART11G22770, OBART11G23100, OBART12G00580, OBART12G00880, OBART12G00890, OBART12G01170, OBART12G01500, OBART12G01630, OBART12G01640, OBART12G01810, OBART12G02370, OBART12G02410, OBART12G02490, OBART12G03670, OBART12G03710, OBART12G03760, OBART12G04160, OBART12G04600, OBART12G05410, OBART12G05710, OBART12G05960,
OBART12G06020, OBART12G06860, OBART12G06900, OBART12G06930, OBART12G07280, OBART12G07830, OBART12G08860, OBART12G09320, OBART12G09330, OBART12G09360, OBART12G09570, OBART12G09940, OBART12G10020, OBART12G10350, OBART12G10430, OBART12G11820, OBART12G12270, OBART12G12950, OBART12G13080, OBART12G13150, OBART12G14350, OBART12G14740, OBART12G14860, OBART12G15490, OBART12G15640,
OBART12G16040, OBART12G16230, OBART12G16270, OBART12G16340, OBART12G16940, OBART12G17030, OBART12G17210, OBART12G17300, OBART12G17390, OBART12G17860, OBART12G18160, OBART12G18870, OBART12G19080, OBART12G19230, OBART12G19930
